MapMan bin: Secondary metabolism > terpenoids > methylerythritol phosphate (MEP) pathway > 1-deoxy-D-xylulose 5-phosphate reductase (DXR)
Species: Cucumis sativus
Database: MapMan bin assignment (MapMan store resource 536)
Identifier: 9.1.2.3
Parent bin: Secondary metabolism > terpenoids > methylerythritol phosphate (MEP) pathway

Genes assigned to this bin (1):
- csav3_1g001500
